Pyrimidine salvage in Rickettsiales endosymbiont of Stachyamoeba lipophora RICK01

Genome GCF_003932735.1 (Alphaproteobacteria); 2 of 11 orthologous groups present.

- NrdB, Ribonucleotide reductase beta subunit (COG0208; EC 1.17.4.1): EF513_RS06225 (WP_125216538.1, 319 aa)
  a 2'-deoxyribonucleoside 5'-diphosphate + [thioredoxin]-disulfide + H2O = a ribonucleoside 5'-diphosphate + [thioredoxin]-dithiol
- NrdA, Ribonucleotide reductase alpha subunit (COG0209; EC 1.17.4.1): EF513_RS06220 (WP_125216537.1, 604 aa)
  a 2'-deoxyribonucleoside 5'-diphosphate + [thioredoxin]-disulfide + H2O = a ribonucleoside 5'-diphosphate + [thioredoxin]-dithiol
Not found in this genome: Cdd (COG0295), SsnA (COG0402), Upp (COG0035), PyrR (COG2065), Udk (COG0572), DeoA (COG0213), Tdk (COG1435), Udp (COG2820), URH1 (COG1957)
